Galactose metabolism - Mycoplasmopsis equigenitalium
KEGG pathway meqi00052
Organism: Mycoplasmopsis equigenitalium (Prokaryotes > Bacteria > Mycoplasmatota > Mycoplasmopsis)
Derived from the reference map by orthology, which does not show that the pathway is active here.
Only part of this genome's gene assignments is listed here.
Class: Metabolism > Carbohydrate metabolism

Reactions:
UDP-alpha-D-galactose <=> UDP-glucose. UDP-glucose <=> UDP-alpha-D-galactose (R00291, EC 5.1.3.2). Catalysed by UDP-glucose 4-epimerase: galE (NPA09_01445).
D-Tagatose 6-phosphate <=> D-Tagatose 1,6-bisphosphate. D-Tagatose 6-phosphate + ATP <=> D-Tagatose 1,6-bisphosphate + ADP (R03236, EC 2.7.1.11). Catalysed by 6-phosphofructokinase 1: pfkA (NPA09_00055).
D-Tagatose 6-phosphate <=> D-Tagatose 1,6-bisphosphate. CTP + D-Tagatose 6-phosphate <=> CDP + D-Tagatose 1,6-bisphosphate (R03237, EC 2.7.1.11). Catalysed by 6-phosphofructokinase 1: pfkA.
D-Tagatose 6-phosphate <=> D-Tagatose 1,6-bisphosphate. UTP + D-Tagatose 6-phosphate <=> UDP + D-Tagatose 1,6-bisphosphate (R03238, EC 2.7.1.11). Catalysed by 6-phosphofructokinase 1: pfkA.
D-Tagatose 6-phosphate <=> D-Tagatose 1,6-bisphosphate. ITP + D-Tagatose 6-phosphate <=> IDP + D-Tagatose 1,6-bisphosphate (R03239, EC 2.7.1.11). Catalysed by 6-phosphofructokinase 1: pfkA.
